# Virion - Ebolavirus, Lyssavirus and Morbillivirus - Castor canadensis (American beaver)
KEGG pathway ccan03265
Organism: Castor canadensis (American beaver) (Eukaryotes > Animals > Mammals > Rodents)
Genes are placed on KEGG's reference pathway by orthology. The organism may not use every step.
Class: Genetic Information Processing > Information processing in viruses

Genes
- Ngfr (109691411): tumor necrosis factor receptor superfamily member 16 [K02583]
- 109679858: membrane cofactor protein-like [K04007]
- Cd46 (109685444): membrane cofactor protein isoform X1 [K04007]
- Chrna1 (109689839): acetylcholine receptor subunit alpha [K04803]
- Ncam2 (109676730): neural cell adhesion molecule 2 isoform X1 [K06491]
- Ncam1 (109684954): neural cell adhesion molecule 1 [K06491]
- Slamf1 (109693182): signaling lymphocytic activation molecule [K06536]
- 109680042: CD209 antigen-like protein C [K06563]
- 109680043: CD209 antigen-like protein C [K06563]
- 109680045: CD209 antigen-like protein E [K06563]
- 109703036: CD209 antigen-like protein C [K06563]
- 109703037: CD209 antigen-like protein C [K06563]
- Nectin4 (109693183): nectin-4 isoform X1 [K06593]
- Asgr1 (109674009): asialoglycoprotein receptor 1 [K10063]
- Npc1 (109678064): Niemann-Pick C1 protein [K12385]
- Fcgr2b (109693504): low affinity immunoglobulin gamma Fc region receptor II-b isoform X1 [K12560]
